EMBL GEMs Streptomyces noursei ATCC 11455: Redox Metabolism
Organism: Streptomyces noursei ATCC 11455
5 reactions and 7 genes.
The model file names no subsystems; reactions are grouped by the subsystem or pathway that their identifiers have in BiGG, VMH, KEGG or MetaCyc, so a group may be only a fragment of its pathway.

1. BMNMSHS
   Mycothiol (reduced) + Bimane => 2 H+ + Bimane conjugated mycothiol (mtb)  (cytosol)

2. Cys-1D-myo-inositol 2-deoxy-D-glucopyranoside synthase (CIGAMS)
   ATP + L-Cysteine + 1D-myo-inositol 2-deoxy-D-glucopyranoside => AMP + 2 H+ + Diphosphate + Cys-1D-myo-inositol 2-deoxy-D-glucopyranoside  (cytosol)
   Genes: WP_067353493.1

3. Formyl coa hydrolase (FCOAH2), EC 3.1.2.10
   Formyl-CoA + H2O => CoA + Formate + H+  (cytosol)
   Genes: WP_067344881.1

4. Peroxidase (multiple substrates) (PRDX), EC 1.11.1.7
   Hydrogen peroxide + Methanol => Formaldehyde + 2 H2O  (cytosol)
   Genes: WP_067343577.1

5. Aldehyde dehydrogenase  formaldehyde  NAD (ALDD1), EC 1.2.1.46
   Formaldehyde + H2O + NAD+ => Formate + 2 H+ + NADH  (cytosol)
   Genes: WP_067347503.1 or WP_067348482.1 or WP_067348762.1 or WP_067351716.1